EMBL GEMs Thermoanaerobacter wiegelii Rt8 B1: Pentose phosphate pathway
Organism: Thermoanaerobacter wiegelii Rt8 B1
12 reactions and 18 genes.
The model file names no subsystems; reactions are grouped by the subsystem or pathway that their identifiers have in BiGG, VMH, KEGG or MetaCyc, so a group may be only a fragment of its pathway.

1. 6-phosphogluconate dehydratase, EC 4.2.1.12
   6-Phospho-D-gluconate -> 2-Dehydro-3-deoxy-D-gluconate 6-phosphate + H2O  (cytosol)

2. 2-dehydro-3-deoxy-phosphogluconate aldolase, EC 4.1.2.55
   2-Dehydro-3-deoxy-D-gluconate 6-phosphate -> Glyceraldehyde 3-phosphate + Pyruvate  (cytosol)
   Genes: WP_003868263.1 or WP_014062082.1

3. Transaldolase, EC 2.2.1.2
   Glyceraldehyde 3-phosphate + Sedoheptulose 7-phosphate <-> D-Erythrose 4-phosphate + D-Fructose 6-phosphate  (cytosol)
   Genes: WP_014062178.1 or WP_014063124.1 or WP_014063218.1

4. Sedoheptulose 1,7-bisphosphate D-glyceraldehyde-3-phosphate-lyase, EC 4.1.2.13
   Sedoheptulose 1,7-bisphosphate <-> Dihydroxyacetone phosphate + D-Erythrose 4-phosphate  (cytosol)
   Genes: WP_003868951.1

5. Transketolase, EC 2.2.1.1
   D-Erythrose 4-phosphate + D-Xylulose 5-phosphate <-> D-Fructose 6-phosphate + Glyceraldehyde 3-phosphate  (cytosol)
   Genes: (WP_014063122.1 and WP_014063123.1) or (WP_014063364.1 and WP_014063365.1)

6. Transketolase, EC 2.2.1.1
   Alpha-D-Ribose 5-phosphate + D-Xylulose 5-phosphate <-> Glyceraldehyde 3-phosphate + Sedoheptulose 7-phosphate  (cytosol)
   Genes: (WP_014063122.1 and WP_014063123.1) or (WP_014063364.1 and WP_014063365.1)

7. Phosphofructokinase (s7p), EC 2.7.1.11
   ATP + Sedoheptulose 7-phosphate -> ADP + H+ + Sedoheptulose 1,7-bisphosphate  (cytosol)
   Genes: WP_003868325.1 or WP_014063363.1

8. Glucose 6-phosphate dehydrogenase, EC 1.1.1.49
   D-Glucose 6-phosphate + NADP+ <-> 6-phospho-D-glucono-1,5-lactone + H+ + NADPH  (cytosol)
   Genes: WP_014062719.1

9. Glucose 6 phosphate isomerase, EC 5.3.1.9
   D-Glucose 6-phosphate <-> Beta D glucose 6 phosphate  (cytosol)
   Genes: WP_014063142.1

10. Beta-D-Glucose-6-phosphate NADP+ 1-oxoreductase, EC 1.1.1.49
   NADP+ + Beta D glucose 6 phosphate -> 6-phospho-D-glucono-1,5-lactone + H+ + NADPH  (cytosol)
   Genes: WP_014062719.1

11. Phosphogluconate dehydrogenase, EC 1.1.1.44
   6-Phospho-D-gluconate + NADP+ -> CO2 + NADPH + D-Ribulose 5-phosphate  (cytosol)
   Genes: WP_004404005.1 or WP_014063253.1

12. Ribose-5-phosphate isomerase, EC 5.3.1.6
   Alpha-D-Ribose 5-phosphate <-> D-Ribulose 5-phosphate  (cytosol)
   Genes: WP_014062062.1 or WP_014063121.1